Organism: Adhaeribacter arboris. Proteins placed by automatic annotation (unreviewed entries).

Sub-pathway: L-tryptophan from chorismate
Step 2 of 5: anthranilate phosphoribosyltransferase (EC 2.4.2.18). Genes: trpD (AHMF7605_27245, A0A2T2YN57)
  N-(5-phospho-beta-D-ribosyl)anthranilate + diphosphate = 5-phospho-alpha-D-ribose 1-diphosphate + anthranilate [RHEA:11768]
Step 3 of 5: phosphoribosylanthranilate isomerase (EC 5.3.1.24). Genes: trpF (AHMF7605_05365, A0A2T2YBV1), trpF (AHMF7605_27255, A0A2T2YN54)
  N-(5-phospho-beta-D-ribosyl)anthranilate = 1-(2-carboxyphenylamino)-1-deoxy-D-ribulose 5-phosphate [RHEA:21540]
Step 4 of 5: indole-3-glycerol-phosphate synthase (EC 4.1.1.48). Genes: trpC (AHMF7605_27250, A0A2T2YN41)
  1-(2-carboxyphenylamino)-1-deoxy-D-ribulose 5-phosphate + H(+) = (1S,2R)-1-C-(indol-3-yl)glycerol 3-phosphate + CO2 + H2O [RHEA:23476]
Step 5 of 5: tryptophan synthase (EC 4.2.1.20). Genes: trpA (AHMF7605_27265, A0A2T2YN45), trpB (AHMF7605_27260, A0A2T2YN69)
  (1S,2R)-1-C-(indol-3-yl)glycerol 3-phosphate + L-serine = D-glyceraldehyde 3-phosphate + L-tryptophan + H2O [RHEA:10532]

Pathway: L-tryptophan biosynthesis (amino-acid biosynthesis) in Adhaeribacter arboris.
